Amino acids and related molecules in Verrucosispora maris AB 18 032
Subsystem of EMBL GEMs Verrucosispora maris AB 18 032, a genome-scale metabolic model of Verrucosispora maris AB 18 032. It holds 7 reactions and 5 genes.
The model file names no subsystems; reactions are grouped by the subsystem or pathway that their identifiers have in BiGG, VMH, KEGG or MetaCyc, so a group may be only a fragment of its pathway.

- L-Arginine + H2O → Urea + L Ornithine in the cytosol. Arginase (EC 3.5.3.1), encoded by WP_013731363.1.
- 2-Oxoglutarate + L Ornithine → L-Glutamate + L-Glutamate 5-semialdehyde in the cytosol. Ornithine transaminase (EC 2.6.1.13), encoded by WP_013735692.1.
- (R)-2,3-Dihydroxy-3-methylpentanoate → H2O + R 2 Oxo 3 methylpentanoate in the cytosol. Dihydroxy acid dehydratase  2 3 dihydroxy 3 methylpentanoate, no gene assigned.
- H2O + L-Isoleucine + Nicotinamide adenine dinucleotide ⇌ H+ + Nicotinamide adenine dinucleotide - reduced + Ammonium + R 2 Oxo 3 methylpentanoate in the cytosol. Isoleucine dehydrogenase (EC 1.4.1.20, 1.4.1.9), encoded by WP_013730879.1.
- H2O + 4-Imidazolone-5-propanoate → N-Formimidoyl-L-glutamate in the cytosol. Imidazolonepropionase (EC 3.5.2, 3.5.2.7), encoded by WP_050814549.1.
- H2O + S-Ribosyl-L-homocysteine → L-Homocysteine + D-Ribose in the cytosol. 5 deoxyribos 5 ylhomocysteinase (EC 4.4.1.21), no gene assigned.
- L-Cysteine + H2O → H+ + Hydrogen sulfide + Ammonium + Pyruvate in the cytosol. Tryptophanase  L cysteine (EC 4.4.1.1, 4.4.1.28, 4.4.1.8), encoded by WP_013732060.1.